Organism: Bacteroides helcogenes P 36-108. Proteins placed by automatic annotation (unreviewed entries).

Sub-pathway: lipid IV(A) from (3R)-3-hydroxytetradecanoyl-[acyl-carrier-protein] and UDP-N-acetyl-alpha-D-glucosamine
Step 2 of 6: UDP-3-O-acyl-N-acetylglucosamine deacetylase (EC 3.5.1.108); 3-hydroxyacyl-[acyl-carrier-protein] dehydratase (EC 4.2.1.59). Genes: lpxC (Bache_1385, E6SUM6)
  a UDP-3-O-[(3R)-3-hydroxyacyl]-N-acetyl-alpha-D-glucosamine + H2O = a UDP-3-O-[(3R)-3-hydroxyacyl]-alpha-D-glucosamine + acetate [RHEA:67816]
  a (3R)-hydroxyacyl-[ACP] = a (2E)-enoyl-[ACP] + H2O [RHEA:13097]
Step 6 of 6: tetraacyldisaccharide 4'-kinase (EC 2.7.1.130). Genes: lpxK (Bache_3175, E6SRL0)
  a lipid A disaccharide + ATP = a lipid IVA + ADP + H(+) [RHEA:67840]

Pathway: lipid IV(A) biosynthesis (glycolipid biosynthesis) in Bacteroides helcogenes P 36-108.
